AMP biosynthesis via salvage pathway in Mycobacterium pseudokansasii

Class: Purine metabolism. Proteins placed by automatic annotation (unreviewed entries).

Sub-pathway: AMP from ADP
Step 1 of 1: adenylate kinase (EC 2.7.4.3). Genes: adk (LAUMK142_01018, A0A498QRT8)
  AMP + ATP = 2 ADP [RHEA:12973]

Sub-pathway: AMP from adenine
Step 1 of 1: adenine phosphoribosyltransferase (EC 2.4.2.7). Genes: apt (LAUMK142_02276, A0A498QRQ6)
  AMP + diphosphate = 5-phospho-alpha-D-ribose 1-diphosphate + adenine [RHEA:16609]
